A KEGG organism pathway
Organism: Flavobacterium pallidum (Prokaryotes > Bacteria > Bacteroidota > Flavobacterium)
The steps and any description are KEGG's general ones. This genome's genes are matched to them by orthology.

Reactions
- 4-Hydroxy-2-oxopentanoate => Acetaldehyde + Pyruvate. Acetaldehyde + Pyruvate <=> 4-Hydroxy-2-oxopentanoate (R00750, EC 4.1.3.39). Catalysed by 4-hydroxy 2-oxovalerate aldolase: HYN49_00300.
- 3-Oxoadipyl-CoA => Succinyl-CoA + Acetyl-CoA. Succinyl-CoA + Acetyl-CoA <=> CoA + 3-Oxoadipyl-CoA (R00829, EC 2.3.1.16, 2.3.1.174). Catalysed by acetyl-CoA acyltransferase: HYN49_10515; 3-oxoadipyl-CoA thiolase: pcaF (HYN49_00825).
- 4-Hydroxybenzoyl-CoA => 4-Hydroxybenzoate. 4-Hydroxybenzoyl-CoA + H2O <=> 4-Hydroxybenzoate + CoA (R01301, EC 3.1.2.23). Catalysed by 4-hydroxybenzoyl-CoA thioesterase: HYN49_11390.
- 3-Hydroxypimeloyl-CoA => 3-Oxopimeloyl-CoA. 3-Hydroxypimeloyl-CoA + NAD+ <=> 3-Oxopimeloyl-CoA + NADH + H+ (R05305, EC 1.1.1.35). Catalysed by 3-hydroxyacyl-CoA dehydrogenase: HYN49_10520.
- 3-Oxopimeloyl-CoA => Glutaryl-CoA. 3-Oxopimeloyl-CoA + CoA <=> Glutaryl-CoA + Acetyl-CoA (R05586, EC 2.3.1.16). Catalysed by acetyl-CoA acyltransferase: HYN49_10515.
- Glutaryl-CoA => Crotonoyl-CoA. Glutaryl-CoA + Electron-transferring flavoprotein <=> Crotonoyl-CoA + Reduced electron-transferring flavoprotein + CO2 (R02488, EC 1.3.8.6). Catalysed by glutaryl-CoA dehydrogenase: HYN49_02020.
- (S)-3-Hydroxybutanoyl-CoA => Acetoacetyl-CoA. (S)-3-Hydroxybutanoyl-CoA + NADP+ <=> Acetoacetyl-CoA + NADPH + H+ (R01976, EC 1.1.1.157). Catalysed by 3-hydroxybutyryl-CoA dehydrogenase: HYN49_00835, HYN49_08705.
- Acetoacetyl-CoA => Acetyl-CoA. 2 Acetyl-CoA <=> CoA + Acetoacetyl-CoA (R00238, EC 2.3.1.16, 2.3.1.9). Catalysed by acetyl-CoA C-acetyltransferase: HYN49_11125, HYN49_10665; acetyl-CoA acyltransferase: HYN49_10515.

The pathway described above: Benzoate degradation - Flavobacterium pallidum
KEGG pathway fpal00362
Class: Metabolism > Xenobiotics biodegradation and metabolism
